TCA cycle in Microcella alkaliphila JAM-AC0309

Genome GCF_002355395.1 (Actinomycetota); 12 of 16 orthologous groups present.

- GltA, Citrate synthase (COG0372; EC 2.3.3.16): CPY97_RS03730 (WP_096420852.1, 379 aa), CPY97_RS10690 (WP_231923927.1, 429 aa)
  oxaloacetate + acetyl-CoA + H2O = citrate + CoA + H(+)
- AcnA, Aconitase A (COG1048; EC 4.2.1.3): CPY97_RS06580 (WP_096423456.1, 937 aa)
  citrate = D-threo-isocitrate
- Icd, Isocitrate dehydrogenase (COG0538; EC 1.1.1.42): CPY97_RS02855 (WP_096420672.1, 405 aa)
  D-threo-isocitrate + NADP(+) = 2-oxoglutarate + CO2 + NADPH
- LeuB, Isocitrate dehydrogenase (COG0473; EC 1.1.1.42): CPY97_RS10715 (WP_096422607.1, 351 aa), CPY97_RS12465 (WP_197702232.1, 478 aa)
  D-threo-isocitrate + NADP(+) = 2-oxoglutarate + CO2 + NADPH
- SucA, 2-oxoglutarate dehydrogenase complex, dehydrogenase (E1) component (COG0567; EC 1.2.4.2): CPY97_RS10360 (WP_096422482.1, 1254 aa)
  N(6)-[(R)-lipoyl]-L-lysyl-[protein] + 2-oxoglutarate + H(+) = N(6)-[(R)-S(8)-succinyldihydrolipoyl]-L-lysyl-[protein] + CO2
- SucD, Succinyl-CoA synthetase, alpha subunit (COG0074; EC 6.2.1.5): CPY97_RS02780 (WP_096420648.1, 300 aa)
  succinate + ATP + CoA = succinyl-CoA + ADP + phosphate
- SucC, Succinyl-CoA synthetase, beta subunit (COG0045; EC 6.2.1.5): CPY97_RS02775 (WP_096420646.1, 387 aa)
  succinate + ATP + CoA = succinyl-CoA + ADP + phosphate
- SdhA, Succinate dehydrogenase, flavoprotein subunit (COG1053; EC 1.3.5.1): CPY97_RS03235 (WP_096420768.1, 579 aa), CPY97_RS11475 (WP_173826886.1, 601 aa)
  a quinone + succinate = fumarate + a quinol
- SdhB/FrdB, Succinate dehydrogenase, Fe-S protein subunit (COG0479; EC 1.3.5.1): CPY97_RS11480 (WP_096422864.1, 251 aa)
  a quinone + succinate = fumarate + a quinol
- FumC, Fumarase hydratase, class II (COG0114; EC 4.2.1.2): CPY97_RS04235 (WP_096420928.1, 468 aa)
  (S)-malate = fumarate + H2O
- Mdh, Malate dehydrogenase (COG0039; EC 1.1.1.37): CPY97_RS06190 (WP_096421242.1, 317 aa)
  (S)-malate + NAD(+) = oxaloacetate + NADH + H(+)
- AllD, Malate dehydrogenase (COG2055; EC 1.1.1.37): CPY97_RS00510 (WP_096419899.1, 366 aa), CPY97_RS12105 (WP_231923949.1, 368 aa), CPY97_RS12120 (WP_096423054.1, 354 aa)
  (S)-malate + NAD(+) = oxaloacetate + NADH + H(+)
Not found in this genome: AcnB (COG1049), IcdM (COG2838), TtdA (COG1951), FumA (COG1838)
